Flavobacterium_frigidarium_S12_bc09__testmultiplegenomes.RAST.fbamodel (TheMEMOLab/SalmonMicrobialGenomeAtlas_SMGA): Histidine metabolism
Organism: Flavobacterium frigidarium
15 reactions and 14 genes.
The model file names no subsystems; reactions are grouped by the subsystem or pathway that their identifiers have in BiGG, VMH, KEGG or MetaCyc, so a group may be only a fragment of its pathway.

reaction | equation | compartment | EC | gene rule | PMID
5-Amino-2-oxopentanoate:2-oxoglutarate aminotransferase | 2-Oxoglutarate + L-histidinol-phosphate ⇌ L-Glutamate + imidazole acetol-phosphate | cytosol_0 | 2.6.1.9 | Flavobacterium_frigidarium_S12_bc09__testmultiplegenomes.RAST.CDS.1617 | -
N-Formimino-L-glutamate formiminohydrolase | L-Glutamate + Formamide → H2O + N-Formimino-L-glutamate | cytosol_0 | 3.5.3.8 | Flavobacterium_frigidarium_S12_bc09__testmultiplegenomes.RAST.CDS.1970 | -
1 5 phospho D ribosyl ATP diphosphate phospho alpha D ribosyl transferase | ATP + PRPP → PPi + H+ + Phosphoribosyl-ATP | cytosol_0 | 2.4.2.17 | Flavobacterium_frigidarium_S12_bc09__testmultiplegenomes.RAST.CDS.1619 | -
Phosphoribosyl-ATP pyrophosphohydrolase | H2O + Phosphoribosyl-ATP → PPi + 2 H+ + Phosphoribosyl-AMP | cytosol_0 | 3.6.1.31 | Flavobacterium_frigidarium_S12_bc09__testmultiplegenomes.RAST.CDS.1611 | -
1-(5-phospho-D-ribosyl)-AMP 1,6-hydrolase | H2O + Phosphoribosyl-AMP ⇌ phosphoribosylformiminoaicar-phosphate | cytosol_0 | 3.5.4.19 | Flavobacterium_frigidarium_S12_bc09__testmultiplegenomes.RAST.CDS.1611 | -
N 5 Phospho D ribosylformimino 5 amino 1 5 phospho D ribosyl 4 imidazolecarboxamide ketol isomerase | H+ + phosphoribosylformiminoaicar-phosphate ⇌ phosphoribulosylformimino-AICAR-phosphate | cytosol_0 | 5.3.1.16 | Flavobacterium_frigidarium_S12_bc09__testmultiplegenomes.RAST.CDS.1614 | -
Imidazole-glycerol-3-phosphate synthase | L-Glutamine + phosphoribulosylformimino-AICAR-phosphate → L-Glutamate + 2 H+ + D-erythro-imidazol-glycerol-phosphate + AICAR | cytosol_0 | 2.4.2.-, 4.1.3.-, 4.3.2.10 | Flavobacterium_frigidarium_S12_bc09__testmultiplegenomes.RAST.CDS.1615 or Flavobacterium_frigidarium_S12_bc09__testmultiplegenomes.RAST.CDS.1612 | -
D-erythro-1-(Imidazol-4-yl)glycerol 3-phosphate hydro-lyase | D-erythro-imidazol-glycerol-phosphate → H2O + imidazole acetol-phosphate | cytosol_0 | 4.2.1.19 | Flavobacterium_frigidarium_S12_bc09__testmultiplegenomes.RAST.CDS.1616 | -
L-Histidinol-phosphate phosphohydrolase | H2O + L-histidinol-phosphate → Phosphate + L-Histidinol | cytosol_0 | 3.1.3.15 | Flavobacterium_frigidarium_S12_bc09__testmultiplegenomes.RAST.CDS.1616 | -
L-Histidinol:NAD+ oxidoreductase | NAD + L-Histidinol ⇌ NADH + H+ + L-Histidinal | cytosol_0 | 1.1.1.23 | Flavobacterium_frigidarium_S12_bc09__testmultiplegenomes.RAST.CDS.1618 | -
L-Histidinal:NAD+ oxidoreductase | H2O + NAD + L-Histidinal → NADH + 2 H+ + L-Histidine | cytosol_0 | 1.1.1.23 | Flavobacterium_frigidarium_S12_bc09__testmultiplegenomes.RAST.CDS.1618 | -
L histidine ammonia lyase urocanate forming | L-Histidine → NH3 + Urocanate | cytosol_0 | 4.3.1.3 | Flavobacterium_frigidarium_S12_bc09__testmultiplegenomes.RAST.CDS.1358 | -
4,5-Dihydro-4-oxo-5-imidazolepropanoate hydro-lyase | H+ + 4-Imidazolone-5-propanoate ⇌ H2O + Urocanate | cytosol_0 | 4.2.1.49 | Flavobacterium_frigidarium_S12_bc09__testmultiplegenomes.RAST.CDS.1357 | -
4-imidazolone-5-propanoate amidohydrolase | H2O + H+ + 4-Imidazolone-5-propanoate → N-Formimino-L-glutamate | cytosol_0 | 3.5.2.7 | Flavobacterium_frigidarium_S12_bc09__testmultiplegenomes.RAST.CDS.1356 | -
Imidazole acetaldehyde:NAD+ oxidoreductase | H2O + NAD + Imidazole acetaldehyde → NADH + 2 H+ + 4-Imidazoleacetate | cytosol_0 | 1.2.1.3 | Flavobacterium_frigidarium_S12_bc09__testmultiplegenomes.RAST.CDS.2116 or Flavobacterium_frigidarium_S12_bc09__testmultiplegenomes.RAST.CDS.194 | -